A KEGG organism pathway
Organism: Dendronephthya gigantea (soft corals) (Eukaryotes > Animals > other Eumetazoa > Cnidarians)
Projected from a reference pathway through KEGG orthologs, so not all of it need apply to this organism.

[Genes]
- 114524198: 26S proteasome non-ATPase regulatory subunit 3-like [K03033]
- 114539306: 26S proteasome non-ATPase regulatory subunit 3-like [K03033]
- 114524804: 26S proteasome non-ATPase regulatory subunit 9-like [K06693]
- 114519667: 26S proteasome non-ATPase regulatory subunit 12-like [K03035]
- 114515605: 26S proteasome non-ATPase regulatory subunit 11A-like [K03036]
- 114531255: 26S proteasome non-ATPase regulatory subunit 11A-like [K03036]
- 114531258: 26S proteasome non-ATPase regulatory subunit 11A-like [K03036]
- 114537570: 26S proteasome non-ATPase regulatory subunit 6-like [K03037]
- 114525773: LOW QUALITY PROTEIN: 26S proteasome non-ATPase regulatory subunit 7-like [K03038]
- 114541963: 26S proteasome non-ATPase regulatory subunit 7-like [K03038]
- 114521081: 26S proteasome non-ATPase regulatory subunit 13-like [K03039]
- 114527523: 26S proteasome non-ATPase regulatory subunit 14 [K03030]
- 114532416: 26S proteasome non-ATPase regulatory subunit 8-like [K03031]
- 114526876: 26S proteasome complex subunit SEM1-like [K10881]
- 114515939: 26S proteasome non-ATPase regulatory subunit 4-like [K03029]
- 114518350: 26S proteasome non-ATPase regulatory subunit 2-like [K03028]
- 114524485: 26S proteasome non-ATPase regulatory subunit 1-like [K03032]
- 114528592: proteasomal ubiquitin receptor ADRM1-B-like [K06691]
- 114518047: 26S proteasome regulatory subunit 7 [K03061]
- 114532468: 26S proteasome regulatory subunit 4 [K03062]
- 114535900: 26S proteasome regulatory subunit 8 [K03066]
- 114542577: 26S proteasome regulatory subunit 8 [K03066]
- 114523580: 26S proteasome regulatory subunit 10B [K03064]
- 114523132: 26S proteasome regulatory subunit 6A-B [K03065]
- 114528295: 26S proteasome regulatory subunit 6B [K03063]
- 114525066: proteasome activator complex subunit 3-like [K06698]
- 114531333: proteasome activator complex subunit 3-like [K06698]
- 114525675: proteasome activator complex subunit 4-like [K06699]
- 114520022: proteasome subunit alpha type-6-like [K02730; EC 3.4.25.1]
- 114531717: proteasome subunit alpha type-2-like [K02726; EC 3.4.25.1]
- 114529365: proteasome subunit alpha type-4-like [K02728; EC 3.4.25.1]
- 114516772: proteasome subunit alpha type-7-like [K02731; EC 3.4.25.1]
- 114521663: proteasome subunit alpha type-5-like [K02729; EC 3.4.25.1]
- 114529453: proteasome subunit alpha type-1-like [K02725; EC 3.4.25.1]
- 114532399: proteasome subunit alpha type-3-like [K02727; EC 3.4.25.1]
- 114518408: proteasome subunit beta type-6-like [K02738; EC 3.4.25.1]
- 114533618: proteasome subunit beta type-7-like [K02739; EC 3.4.25.1]
- 114517537: proteasome subunit beta type-3-like [K02735; EC 3.4.25.1]
- 114525385: proteasome subunit beta type-2-like [K02734; EC 3.4.25.1]
- 114541316: LOW QUALITY PROTEIN: proteasome subunit beta type-2-like [K02734; EC 3.4.25.1]
- 114516936: proteasome subunit beta type-5-like [K02737; EC 3.4.25.1]
- 114518870: proteasome subunit beta type-1-B-like [K02732; EC 3.4.25.1]
- 114516651: proteasome subunit beta type-4-like [K02736; EC 3.4.25.1]
- 114526974: proteasome inhibitor PI31 subunit-like [K06700]
- 114527407: proteasome maturation protein-like [K11599]

The pathway described above: Proteasome - Dendronephthya gigantea (soft corals)
KEGG pathway dgt03050
Class: Genetic Information Processing > Folding, sorting and degradation

The proteasome is a protein-destroying apparatus involved in many essential cellular functions, such as regulation of cell cycle, cell differentiation, signal transduction pathways, antigen processing for appropriate immune responses, stress signaling, inflammatory responses, and apoptosis. It is capable of degrading a variety of cellular proteins in a rapid and timely fashion and most substrate proteins are modified by ubiquitin before their degradation by the proteasome. The proteasome is a large protein complex consisting of a proteolytic core called the 20S particle and ancillary factors that regulate its activity in various ways. The most common form is the 26S proteasome containing one 20S core particle and two 19S regulatory particles that enable the proteasome to degrade ubiquitinated proteins by an ATP-dependent mechanism. Another form is the immunoproteasome containing two 11S regulatory particles, PA28 alpha and PA28 beta, which are induced by interferon gamma under the conditions of intensified immune response. Other regulatory particles include PA28 gamma and PA200. Although PA28 gamma also belongs to a family of activators of the 20S proteasome, it is localized within the nucleus and forms a homoheptamer. PA28 gamma has been implicated in the regulation of cell cycle progression and apoptosis. PA200 has been identified as a large nuclear protein that stimulates proteasomal hydrolysis of peptides.

[Related pathways]
- Ubiquitin mediated proteolysis
